A KEGG organism pathway
Organism: Ignavibacterium album (Prokaryotes > Bacteria > Ignavibacteriota > Ignavibacterium)
Projected from a reference pathway through KEGG orthologs, so not all of it need apply to this organism.

[Reaction sequence 1]
1) Pyruvate + Thiamin diphosphate => 2-(alpha-Hydroxyethyl)thiamine diphosphate. Pyruvate + Thiamin diphosphate <=> 2-(alpha-Hydroxyethyl)thiamine diphosphate + CO2 (R00014, EC 1.2.4.1). Catalysed by pyruvate dehydrogenase E1 component: aceE (IALB_2978).
2) 2-(alpha-Hydroxyethyl)thiamine diphosphate + Enzyme N6-(lipoyl)lysine <=> [Dihydrolipoyllysine-residue acetyltransferase] S-acetyldihydrolipoyllysine + Thiamin diphosphate (R03270, EC 1.2.4.1). Catalysed by pyruvate dehydrogenase E1 component: aceE.
3) [Dihydrolipoyllysine-residue acetyltransferase] S-acetyldihydrolipoyllysine => Acetyl-CoA + Enzyme N6-(dihydrolipoyl)lysine. Acetyl-CoA + Enzyme N6-(dihydrolipoyl)lysine <=> CoA + [Dihydrolipoyllysine-residue acetyltransferase] S-acetyldihydrolipoyllysine (R02569, EC 2.3.1.12). Catalysed by pyruvate dehydrogenase E2 component (dihydrolipoyllysine-residue acetyltransferase): sucB (IALB_1649), aceF (IALB_2979).
Alternative to steps 1-3: Pyruvate => Acetyl-CoA. Pyruvate + CoA + NAD+ <=> Acetyl-CoA + CO2 + NADH + H+ (R00209, EC 1.2.1.104). Catalysed by pyruvate dehydrogenase E1 component: aceE; dihydrolipoyl dehydrogenase: lpd (IALB_1654), pdhD (IALB_2982); pyruvate dehydrogenase E2 component (dihydrolipoyllysine-residue acetyltransferase): sucB, aceF. Alternatively: 2 Reduced ferredoxin + Acetyl-CoA + CO2 + 2 H+ <=> 2 Oxidized ferredoxin + Pyruvate + CoA (R01196, EC 1.2.7.1). Catalysed by pyruvate-ferredoxin/flavodoxin oxidoreductase: nifJ (IALB_2949). Alternatively: Pyruvate + CoA + Oxidized flavodoxin <=> Acetyl-CoA + CO2 + Reduced flavodoxin (R10866, EC 1.2.8.1). Catalysed by pyruvate-ferredoxin/flavodoxin oxidoreductase: nifJ.
4) Enzyme N6-(dihydrolipoyl)lysine <=> Enzyme N6-(lipoyl)lysine. Enzyme N6-(dihydrolipoyl)lysine + NAD+ <=> Enzyme N6-(lipoyl)lysine + NADH + H+ (R07618, EC 1.8.1.4). Catalysed by dihydrolipoyl dehydrogenase: lpd, pdhD.

[Reaction sequence 2]
1) Octanoyl-[acp] => [Lipoyl-carrier protein E2]-N6-octanoyl-L-lysine. Octanoyl-[acp] + Lipoyl-carrier protein E2 <=> [Lipoyl-carrier protein E2]-N6-octanoyl-L-lysine + Acyl-carrier protein (R12427, EC 2.3.1.181). Catalysed by lipoyl(octanoyl) transferase: lipB (IALB_1651).
2) [Lipoyl-carrier protein E2]-N6-octanoyl-L-lysine => Enzyme N6-(dihydrolipoyl)lysine. [Lipoyl-carrier protein E2]-N6-octanoyl-L-lysine + [Fe-S] cluster scaffold protein carrying a [4Fe-4S]2+ cluster + 2 S-Adenosyl-L-methionine + 2 Reduced [2Fe-2S] ferredoxin + 8 H+ <=> Enzyme N6-(dihydrolipoyl)lysine + [Fe-S] cluster scaffold protein + 2 Hydrogen sulfide + 4 Fe2+ + 2 L-Methionine + 2 5'-Deoxyadenosine + 2 Oxidized [2Fe-2S] ferredoxin (R12423, EC 2.8.1.8). Catalysed by lipoyl synthase: lipA (IALB_1648).
3) From the substrate of step 1: Octanoyl-[acp] => [Glycine cleavage system H]-N6-octanoyl-L-lysine. Octanoyl-[acp] + Glycine cleavage system H <=> [Glycine cleavage system H]-N6-octanoyl-L-lysine + Acyl-carrier protein (R12428, EC 2.3.1.181). Catalysed by lipoyl(octanoyl) transferase: lipB; lipoyl(octanoyl) transferase: lplA (IALB_0580).
4) [Glycine cleavage system H]-N6-octanoyl-L-lysine => Dihydrolipoylprotein. [Glycine cleavage system H]-N6-octanoyl-L-lysine + [Fe-S] cluster scaffold protein carrying a [4Fe-4S]2+ cluster + 2 S-Adenosyl-L-methionine + 2 Reduced [2Fe-2S] ferredoxin + 8 H+ <=> Dihydrolipoylprotein + [Fe-S] cluster scaffold protein + 2 Hydrogen sulfide + 4 Fe2+ + 2 L-Methionine + 2 5'-Deoxyadenosine + 2 Oxidized [2Fe-2S] ferredoxin (R12424, EC 2.8.1.8). Catalysed by lipoyl synthase: lipA.

[Reaction sequence 3]
1) Glycine + Lipoylprotein <=> [Protein]-S8-aminomethyldihydrolipoyllysine + CO2 (R03425, EC 1.4.4.2). Catalysed by glycine cleavage system P protein (glycine dehydrogenase): gcvP (IALB_1986).
2) [Protein]-S8-aminomethyldihydrolipoyllysine + Tetrahydrofolate <=> Dihydrolipoylprotein + 5,10-Methylenetetrahydrofolate + Ammonia (R04125, EC 2.1.2.10). Catalysed by glycine cleavage system T protein (aminomethyltransferase): IALB_0647.
3) Dihydrolipoylprotein <=> Lipoylprotein. Dihydrolipoylprotein + NAD+ <=> Lipoylprotein + NADH + H+ (R03815, EC 1.8.1.4). Catalysed by dihydrolipoyl dehydrogenase: lpd, pdhD.
4) From the substrate of step 2: Glycine + Tetrahydrofolate => Ammonia + 5,10-Methylenetetrahydrofolate. Glycine + Tetrahydrofolate + NAD+ <=> 5,10-Methylenetetrahydrofolate + Ammonia + CO2 + NADH + H+ (R01221, EC 1.4.1.27). Catalysed by glycine cleavage system P protein (glycine dehydrogenase): gcvP; dihydrolipoyl dehydrogenase: lpd, pdhD; glycine cleavage system T protein (aminomethyltransferase): IALB_0647; glycine cleavage system H protein: gcvH (IALB_0809).

[Further reactions]
2-Oxoglutarate + Thiamin diphosphate => 3-Carboxy-1-hydroxypropyl-ThPP. 2-Oxoglutarate + Thiamin diphosphate <=> 3-Carboxy-1-hydroxypropyl-ThPP + CO2 (R00621, EC 1.2.4.2). Catalysed by multifunctional 2-oxoglutarate metabolism enzyme: sucA (IALB_1242).
3-Carboxy-1-hydroxypropyl-ThPP + Enzyme N6-(lipoyl)lysine <=> [Dihydrolipoyllysine-residue succinyltransferase] S-succinyldihydrolipoyllysine + Thiamin diphosphate (R03316, EC 1.2.4.2). Catalysed by multifunctional 2-oxoglutarate metabolism enzyme: sucA.
Links Thiamin diphosphate + 3-Methyl-2-oxobutanoic acid and 2-Methyl-1-hydroxypropyl-ThPP. 3-Methyl-2-oxobutanoic acid + Thiamin diphosphate <=> 2-Methyl-1-hydroxypropyl-ThPP + CO2 (R07599, EC 1.2.4.4). Catalysed by 2-oxoisovalerate dehydrogenase E1 component: bkdA (IALB_1650).
Links 2-Methyl-1-hydroxypropyl-ThPP + Enzyme N6-(lipoyl)lysine and Thiamin diphosphate + [Dihydrolipoyllysine-residue (2-methylpropanoyl)transferase] S-(2-methylpropanoyl)dihydrolipoyllysine. 2-Methyl-1-hydroxypropyl-ThPP + Enzyme N6-(lipoyl)lysine <=> [Dihydrolipoyllysine-residue (2-methylpropanoyl)transferase] S-(2-methylpropanoyl)dihydrolipoyllysine + Thiamin diphosphate (R07600, EC 1.2.4.4). Catalysed by 2-oxoisovalerate dehydrogenase E1 component: bkdA.
Links Thiamin diphosphate + 4-Methyl-2-oxopentanoate and 3-Methyl-1-hydroxybutyl-ThPP. 4-Methyl-2-oxopentanoate + Thiamin diphosphate <=> 3-Methyl-1-hydroxybutyl-ThPP + CO2 (R07601, EC 1.2.4.4). Catalysed by 2-oxoisovalerate dehydrogenase E1 component: bkdA.
Links 3-Methyl-1-hydroxybutyl-ThPP + Enzyme N6-(lipoyl)lysine and Thiamin diphosphate + [Dihydrolipoyllysine-residue (2-methylpropanoyl)transferase] S-(3-methylbutanoyl)dihydrolipoyllysine. 3-Methyl-1-hydroxybutyl-ThPP + Enzyme N6-(lipoyl)lysine <=> [Dihydrolipoyllysine-residue (2-methylpropanoyl)transferase] S-(3-methylbutanoyl)dihydrolipoyllysine + Thiamin diphosphate (R07602, EC 1.2.4.4). Catalysed by 2-oxoisovalerate dehydrogenase E1 component: bkdA.
Links Thiamin diphosphate + (S)-3-Methyl-2-oxopentanoic acid and 2-Methyl-1-hydroxybutyl-ThPP. (S)-3-Methyl-2-oxopentanoic acid + Thiamin diphosphate <=> 2-Methyl-1-hydroxybutyl-ThPP + CO2 (R07603, EC 1.2.4.4). Catalysed by 2-oxoisovalerate dehydrogenase E1 component: bkdA.
Links 2-Methyl-1-hydroxybutyl-ThPP + Enzyme N6-(lipoyl)lysine and Thiamin diphosphate + [Dihydrolipoyllysine-residue (2-methylpropanoyl)transferase] S-(2-methylbutanoyl)dihydrolipoyllysine. 2-Methyl-1-hydroxybutyl-ThPP + Enzyme N6-(lipoyl)lysine <=> [Dihydrolipoyllysine-residue (2-methylpropanoyl)transferase] S-(2-methylbutanoyl)dihydrolipoyllysine + Thiamin diphosphate (R07604, EC 1.2.4.4). Catalysed by 2-oxoisovalerate dehydrogenase E1 component: bkdA.
[Dihydrolipoyllysine-residue succinyltransferase] S-succinyldihydrolipoyllysine => Succinyl-CoA + Enzyme N6-(dihydrolipoyl)lysine. Succinyl-CoA + Enzyme N6-(dihydrolipoyl)lysine <=> CoA + [Dihydrolipoyllysine-residue succinyltransferase] S-succinyldihydrolipoyllysine (R02570, EC 2.3.1.61). Catalysed by multifunctional 2-oxoglutarate metabolism enzyme: sucA.

The pathway described above: Lipoic acid metabolism - Ignavibacterium album
KEGG pathway ial00785
Class: Metabolism > Metabolism of cofactors and vitamins

[Modules complete in this genome]
Glycine cleavage system (M00621)
Pyruvate oxidation, pyruvate => acetyl-CoA (M00307)
Lipoic acid biosynthesis, plants and bacteria, octanoyl-ACP => dihydrolipoyl-E2/H (M00881)
